Pathway: Phenylalanine, tyrosine and tryptophan biosynthesis - Photobacterium ganghwense
KEGG pathway pgh00400
Organism: Photobacterium ganghwense (Prokaryotes > Bacteria > other Gammaproteobacteria > Photobacterium)
Derived from the reference map by orthology, which does not show that the pathway is active here.
Only part of this genome's gene assignments is listed here.
Class: Metabolism > Amino acid metabolism

## Shikimate pathway, phosphoenolpyruvate + erythrose-4P => chorismate (module M00022, complete in this genome)
1) Phosphoenolpyruvate + D-Erythrose 4-phosphate => 2-Dehydro-3-deoxy-D-arabino-heptonate 7-phosphate. Phosphoenolpyruvate + D-Erythrose 4-phosphate + H2O <=> 2-Dehydro-3-deoxy-D-arabino-heptonate 7-phosphate + Orthophosphate (R01826, EC 2.5.1.54). Catalysed by 3-deoxy-7-phosphoheptulonate synthase: FH974_02805, FH974_08615, FH974_12575, aroG (FH974_20015); 3-deoxy-7-phosphoheptulonate synthase: FH974_05340.
2) 2-Dehydro-3-deoxy-D-arabino-heptonate 7-phosphate => 3-Dehydroquinate. 2-Dehydro-3-deoxy-D-arabino-heptonate 7-phosphate <=> 3-Dehydroquinate + Orthophosphate (R03083, EC 4.2.3.4). Catalysed by 3-dehydroquinate synthase: aroB (FH974_01090).
3) 3-Dehydroquinate <=> 3-Dehydroshikimate. 3-Dehydroquinate <=> 3-Dehydroshikimate + H2O (R03084, EC 4.2.1.10). Catalysed by 3-dehydroquinate dehydratase II: aroQ (FH974_14835).
4) 3-Dehydroshikimate <=> Shikimate. Shikimate + NADP+ <=> 3-Dehydroshikimate + NADPH + H+ (R02413, EC 1.1.1.25). Catalysed by shikimate dehydrogenase: aroE (FH974_15690).
5) Shikimate => Shikimate 3-phosphate. ATP + Shikimate <=> ADP + Shikimate 3-phosphate (R02412, EC 2.7.1.71). Catalysed by shikimate kinase: aroK (FH974_01085).
6) Shikimate 3-phosphate <=> 5-O-(1-Carboxyvinyl)-3-phosphoshikimate. Phosphoenolpyruvate + Shikimate 3-phosphate <=> Orthophosphate + 5-O-(1-Carboxyvinyl)-3-phosphoshikimate (R03460, EC 2.5.1.19). Catalysed by 3-phosphoshikimate 1-carboxyvinyltransferase: aroA (FH974_05485).
7) 5-O-(1-Carboxyvinyl)-3-phosphoshikimate => Chorismate. 5-O-(1-Carboxyvinyl)-3-phosphoshikimate <=> Chorismate + Orthophosphate (R01714, EC 4.2.3.5). Catalysed by chorismate synthase: aroC (FH974_04180).

## Tryptophan biosynthesis, chorismate => tryptophan (module M00023, complete in this genome)
1) Chorismate => Anthranilate. Chorismate + Ammonia <=> Anthranilate + Pyruvate + H2O (R00985, EC 4.1.3.27). Catalysed by anthranilate synthase component I: FH974_05335; anthranilate synthase component II: FH974_05330. Alternatively: Chorismate + L-Glutamine <=> Anthranilate + Pyruvate + L-Glutamate (R00986, EC 4.1.3.27). Catalysed by anthranilate synthase component I: FH974_05335; anthranilate synthase component II: FH974_05330.
2) Anthranilate <=> N-(5-Phospho-D-ribosyl)anthranilate. N-(5-Phospho-D-ribosyl)anthranilate + Diphosphate <=> Anthranilate + 5-Phospho-alpha-D-ribose 1-diphosphate (R01073, EC 2.4.2.18). Catalysed by anthranilate phosphoribosyltransferase: trpD (FH974_05325).
3) N-(5-Phospho-D-ribosyl)anthranilate <=> 1-(2-Carboxyphenylamino)-1-deoxy-D-ribulose 5-phosphate (R03509, EC 5.3.1.24). Catalysed by indole-3-glycerol phosphate synthase / phosphoribosylanthranilate isomerase: trpCF (FH974_05320).
4) 1-(2-Carboxyphenylamino)-1-deoxy-D-ribulose 5-phosphate <=> Indoleglycerol phosphate. 1-(2-Carboxyphenylamino)-1-deoxy-D-ribulose 5-phosphate <=> Indoleglycerol phosphate + CO2 + H2O (R03508, EC 4.1.1.48). Catalysed by indole-3-glycerol phosphate synthase / phosphoribosylanthranilate isomerase: trpCF.
5) Indoleglycerol phosphate <=> L-Tryptophan. L-Serine + Indoleglycerol phosphate <=> L-Tryptophan + D-Glyceraldehyde 3-phosphate + H2O (R02722, EC 4.2.1.20). Catalysed by tryptophan synthase alpha chain: trpA (FH974_05310); tryptophan synthase beta chain: trpB (FH974_05315).

## Phenylalanine biosynthesis, chorismate => phenylpyruvate => phenylalanine (module M00024, complete in this genome)
1) Chorismate <=> Prephenate (R01715, EC 5.4.99.5). Catalysed by chorismate mutase / prephenate dehydratase: pheA (FH974_02815); chorismate mutase / prephenate dehydrogenase: tyrA (FH974_02810).
2) Prephenate => Phenylpyruvate. Prephenate <=> Phenylpyruvate + H2O + CO2 (R01373, EC 4.2.1.51, 4.2.1.91). Catalysed by cyclohexadienyl dehydratase: FH974_07260; chorismate mutase / prephenate dehydratase: pheA.
3) Phenylpyruvate <=> L-Phenylalanine. L-Phenylalanine + 2-Oxoglutarate <=> Phenylpyruvate + L-Glutamate (R00694, EC 2.6.1.1, 2.6.1.57, 2.6.1.9). Catalysed by aspartate aminotransferase: FH974_21965; histidinol-phosphate aminotransferase: FH974_04945, hisC (FH974_16760); aromatic-amino-acid transaminase: FH974_09955.

## Tyrosine biosynthesis, chorismate => HPP => tyrosine (module M00025, complete in this genome)
1) Chorismate <=> Prephenate. Reaction R01715 (pheA, tyrA), as in step 1 of module M00024.
2) Prephenate <=> 3-(4-Hydroxyphenyl)pyruvate. Prephenate + NAD+ <=> 3-(4-Hydroxyphenyl)pyruvate + CO2 + NADH + H+ (R01728, EC 1.3.1.12). Catalysed by chorismate mutase / prephenate dehydrogenase: tyrA.
3) 3-(4-Hydroxyphenyl)pyruvate <=> L-Tyrosine. L-Tyrosine + 2-Oxoglutarate <=> 3-(4-Hydroxyphenyl)pyruvate + L-Glutamate (R00734, EC 2.6.1.1, 2.6.1.57, 2.6.1.9). Catalysed by aspartate aminotransferase: FH974_21965; histidinol-phosphate aminotransferase: FH974_04945, hisC; aromatic-amino-acid transaminase: FH974_09955.

## Further reactions
- Prephenate => L-Arogenate. Oxaloacetate + L-Arogenate <=> L-Aspartate + Prephenate (R01731, EC 2.6.1.57). Catalysed by aromatic-amino-acid transaminase: FH974_09955.
- L-Arogenate => L-Phenylalanine. L-Arogenate <=> L-Phenylalanine + H2O + CO2 (R00691, EC 4.2.1.51, 4.2.1.91). Catalysed by cyclohexadienyl dehydratase: FH974_07260; chorismate mutase / prephenate dehydratase: pheA.
- Indoleglycerol phosphate <=> Indole. Indoleglycerol phosphate <=> Indole + D-Glyceraldehyde 3-phosphate (R02340, EC 4.2.1.20). Catalysed by tryptophan synthase alpha chain: trpA; tryptophan synthase beta chain: trpB.
- Indole => L-Tryptophan. L-Serine + Indole <=> L-Tryptophan + H2O (R00674, EC 4.2.1.20). Catalysed by tryptophan synthase alpha chain: trpA; tryptophan synthase beta chain: trpB.
- L-Phenylalanine => L-Tyrosine. Tetrahydrobiopterin + L-Phenylalanine + Oxygen <=> Dihydrobiopterin + L-Tyrosine + H2O (R01795, EC 1.14.16.1). Catalysed by phenylalanine-4-hydroxylase: phhA (FH974_21355).

## Modules complete in this genome
- Shikimate pathway, phosphoenolpyruvate + erythrose-4P => chorismate (M00022)
- Tryptophan biosynthesis, chorismate => tryptophan (M00023)
- Phenylalanine biosynthesis, chorismate => phenylpyruvate => phenylalanine (M00024)
- Tyrosine biosynthesis, chorismate => HPP => tyrosine (M00025)
